3-deoxy-D-manno-octulosonate biosynthesis in Octadecabacter ascidiaceicola

Class: Carbohydrate biosynthesis. Proteins placed by automatic annotation (unreviewed entries).

Sub-pathway: 3-deoxy-D-manno-octulosonate from D-ribulose 5-phosphate
Step 2 of 3: 3-deoxy-8-phosphooctulonate synthase (EC 2.5.1.55). Genes: kdsA (OCA8868_03241, A0A238KPY5)
  D-arabinose 5-phosphate + phosphoenolpyruvate + H2O = 3-deoxy-alpha-D-manno-2-octulosonate-8-phosphate + phosphate [RHEA:14053]
